A KEGG organism pathway
Organism: Chlamydia buteonis (Prokaryotes > Bacteria > Chlamydiota > Chlamydia)
Projected from a reference pathway through KEGG orthologs, so not all of it need apply to this organism.

[Reaction sequence 1 (genes listed for only part of it)]
1) CO2 + D-Ribulose 1,5-bisphosphate => 3-Phospho-D-glycerate. Reaction R00024. No gene is listed for this step.
2) 3-Phospho-D-glycerate => 3-Phospho-D-glyceroyl phosphate. ATP + 3-Phospho-D-glycerate <=> ADP + 3-Phospho-D-glyceroyl phosphate (R01512, EC 2.7.2.3). Catalysed by phosphoglycerate kinase: HBN95_00135.
3) 3-Phospho-D-glyceroyl phosphate => D-Glyceraldehyde 3-phosphate. D-Glyceraldehyde 3-phosphate + Orthophosphate + NAD+ <=> 3-Phospho-D-glyceroyl phosphate + NADH + H+ (R01061, EC 1.2.1.12). Catalysed by glyceraldehyde 3-phosphate dehydrogenase (phosphorylating): gap (HBN95_04930).
4) D-Glyceraldehyde 3-phosphate <=> Glycerone phosphate (R01015, EC 5.3.1.1). Catalysed by triosephosphate isomerase (TIM): HBN95_03935.
5) D-Glyceraldehyde 3-phosphate + Glycerone phosphate => D-Fructose 1,6-bisphosphate. D-Fructose 1,6-bisphosphate <=> Glycerone phosphate + D-Glyceraldehyde 3-phosphate (R01068, EC 4.1.2.13). Catalysed by fructose-bisphosphate aldolase, class I: HBN95_03010.
6) D-Fructose 1,6-bisphosphate => D-Fructose 6-phosphate. Reaction R00762. No gene is listed for this step.
7) D-Fructose 6-phosphate + D-Glyceraldehyde 3-phosphate <=> D-Erythrose 4-phosphate + D-Xylulose 5-phosphate (R01067, EC 2.2.1.1). Catalysed by transketolase: HBN95_01195.
8) D-Erythrose 4-phosphate + Glycerone phosphate => Sedoheptulose 1,7-bisphosphate. Sedoheptulose 1,7-bisphosphate <=> Glycerone phosphate + D-Erythrose 4-phosphate (R01829, EC 4.1.2.13). Catalysed by fructose-bisphosphate aldolase, class I: HBN95_03010.
9) From the product of step 7: D-Erythrose 4-phosphate + D-Fructose 6-phosphate => Sedoheptulose 7-phosphate + D-Glyceraldehyde 3-phosphate. Sedoheptulose 7-phosphate + D-Glyceraldehyde 3-phosphate <=> D-Erythrose 4-phosphate + D-Fructose 6-phosphate (R08575, EC 2.2.1.2). Catalysed by transaldolase: tal (HBN95_02120).
10) From the product of step 8: Sedoheptulose 1,7-bisphosphate => Sedoheptulose 7-phosphate. Reaction R01845. No gene is listed for this step.
11) Sedoheptulose 7-phosphate + D-Glyceraldehyde 3-phosphate <=> D-Ribose 5-phosphate + D-Xylulose 5-phosphate (R01641, EC 2.2.1.1). Catalysed by transketolase: HBN95_01195.
12) D-Ribose 5-phosphate <=> D-Ribulose 5-phosphate (R01056, EC 5.3.1.6). Catalysed by ribose 5-phosphate isomerase A: rpiA (HBN95_02390).
13) From the product of step 11: D-Xylulose 5-phosphate => D-Ribulose 5-phosphate. D-Ribulose 5-phosphate <=> D-Xylulose 5-phosphate (R01529, EC 5.1.3.1). Catalysed by ribulose-phosphate 3-epimerase: rpe (HBN95_02745).
14) D-Ribulose 5-phosphate => D-Ribulose 1,5-bisphosphate. Reaction R01523. No gene is listed for this step.

[Further reactions]
Oxaloacetate => (S)-Malate. (S)-Malate + NAD+ <=> Oxaloacetate + NADH + H+ (R00342, EC 1.1.1.37). Catalysed by malate dehydrogenase: HBN95_01895.

Name of this pathway: Carbon fixation in photosynthetic organisms - Chlamydia buteonis
KEGG pathway cbue00710
Class: Metabolism > Energy metabolism
